Ascorbate and aldarate metabolism - Vollenhovia emeryi
KEGG pathway vem00053
Organism: Vollenhovia emeryi (Eukaryotes > Animals > Insects > Hymenoptera)
Projected from a reference pathway through KEGG orthologs, so not all of it need apply to this organism.
Class: Metabolism > Carbohydrate metabolism

Ascorbate biosynthesis, animals, glucose-1P => ascorbate (module M00129, partly present)
1) D-Glucose 1-phosphate => UDP-glucose. UTP + D-Glucose 1-phosphate <=> Diphosphate + UDP-glucose (R00289, EC 2.7.7.9). Catalysed by UTP--glucose-1-phosphate uridylyltransferase: UGP (105564815).
2) UDP-glucose => UDP-glucuronate. UDP-glucose + H2O + 2 NAD+ <=> UDP-glucuronate + 2 NADH + 2 H+ (R00286, EC 1.1.1.22). Catalysed by UDPglucose 6-dehydrogenase: sgl (105567252).
3) UDP-glucuronate <=> beta-D-Glucuronoside. UDP-glucuronate + ROH <=> UDP + beta-D-Glucuronoside (R01383, EC 2.4.1.17). Catalysed by glucuronosyltransferase: 105558530, 105559834, 105560821, 105561876, 105565122, 105565838, 105568357, 105569557.
4) beta-D-Glucuronoside => D-Glucuronate. H2O + beta-D-Glucuronoside <=> D-Glucuronate + Alcohol (R01478, EC 3.2.1.31). Catalysed by beta-glucuronidase: 105558894.
5) D-Glucuronate <=> L-Gulonate. L-Gulonate + NADP+ <=> D-Glucuronate + NADPH + H+ (R01481, EC 1.1.1.2). Catalysed by alcohol dehydrogenase (NADP+): 105557637, 105557640.
6) L-Gulonate <=> L-Gulono-1,4-lactone. Reaction R02933. No gene is listed for this step.
7) L-Gulono-1,4-lactone => Ascorbate. Reaction R03184 then R00647 or R10053. No gene is listed for this step.

Further reactions
myo-Inositol => D-Glucuronate. myo-Inositol + Oxygen <=> D-Glucuronate + H2O (R01184, EC 1.13.99.1). Catalysed by inositol oxygenase: Miox (105568753).
UDP-glucuronate => D-Glucuronate. UDP-glucuronate + H2O <=> UDP + D-Glucuronate (R08615, EC 2.4.1.17). Catalysed by glucuronosyltransferase: 105558530, 105559834, 105560821, 105561876, 105565122, 105565838, 105568357, 105569557.
D-Glucuronolactone <=> D-Glucarate. D-Glucuronolactone + NAD+ + 2 H2O <=> D-Glucarate + NADH + H+ (R02957, EC 1.2.1.3). Catalysed by aldehyde dehydrogenase (NAD+): Aldh (105561177), 105563591; aldehyde dehydrogenase family 7 member A1: Aldh7A1 (105566549).
2,5-Dioxopentanoate <=> 2-Oxoglutarate. 2,5-Dioxopentanoate + NADP+ + H2O <=> 2-Oxoglutarate + NADPH + H+ (R00264, EC 1.2.1.3). Catalysed by aldehyde dehydrogenase (NAD+): Aldh, 105563591.
Ascorbate => Dehydroascorbate. Oxygen + 2 Ascorbate <=> 2 Dehydroascorbate + 2 H2O (R00068, EC 1.10.3.3). Catalysed by L-ascorbate oxidase: Mco1 (105564207).
